Pathway: Purine metabolism - Lawsonia intracellularis N343
KEGG pathway lir00230
Organism: Lawsonia intracellularis N343 (Prokaryotes > Bacteria > Thermodesulfobacteriota > Lawsonia)
The steps and any description are KEGG's general ones. This genome's genes are matched to them by orthology.
Class: Metabolism > Nucleotide metabolism

## Guanine ribonucleotide biosynthesis, IMP => GDP,GTP (module M00050, complete in this genome)
(1) IMP => Xanthosine 5'-phosphate. IMP + NAD+ + H2O <=> Xanthosine 5'-phosphate + NADH + H+ (R01130, EC 1.1.1.205). Catalysed by IMP dehydrogenase: guaB (LAW_00610).
(2) Xanthosine 5'-phosphate => GMP. ATP + Xanthosine 5'-phosphate + Ammonia <=> AMP + Diphosphate + GMP (R01230, EC 6.3.5.2). Catalysed by GMP synthase (glutamine-hydrolysing): guaA (LAW_00609). Alternatively: ATP + Xanthosine 5'-phosphate + L-Glutamine + H2O <=> AMP + Diphosphate + GMP + L-Glutamate (R01231, EC 6.3.5.2). Catalysed by GMP synthase (glutamine-hydrolysing): guaA.
(3) GMP <=> GDP. ATP + GMP <=> ADP + GDP (R00332, EC 2.7.4.8). Catalysed by guanylate kinase: gmk (LAW_00321).
(4) GDP <=> GTP. ATP + GDP <=> ADP + GTP (R00330, EC 2.7.4.6). Catalysed by nucleoside-diphosphate kinase: ndk (LAW_01163).

## Adenine ribonucleotide biosynthesis, IMP => ADP,ATP (module M00049, complete in this genome)
(1) IMP => N6-(1,2-Dicarboxyethyl)-AMP. GTP + IMP + L-Aspartate <=> GDP + Orthophosphate + N6-(1,2-Dicarboxyethyl)-AMP (R01135, EC 6.3.4.4). Catalysed by adenylosuccinate synthase: purA (LAW_00205).
(2) N6-(1,2-Dicarboxyethyl)-AMP => AMP. N6-(1,2-Dicarboxyethyl)-AMP <=> Fumarate + AMP (R01083, EC 4.3.2.2). Catalysed by adenylosuccinate lyase: purB (LAW_01033).
(3) AMP <=> ADP. ATP + AMP <=> 2 ADP (R00127, EC 2.7.4.3). Catalysed by adenylate kinase: LAW_00328.
(4) ADP <=> ATP. ATP + NDP <=> ADP + Nucleoside triphosphate (R00331, EC 2.7.4.6). Catalysed by nucleoside-diphosphate kinase: ndk.

## Deoxyribonucleotide biosynthesis, ADP/GDP/CDP/UDP => dATP/dGTP/dCTP/dUTP (module M00053, complete in this genome)
(1) ADP => dADP. dADP + Thioredoxin disulfide + H2O <=> Thioredoxin + ADP (R02017, EC 1.17.4.1). Catalysed by ribonucleoside-diphosphate reductase alpha chain: nrdA (LAW_00490); ribonucleoside-diphosphate reductase beta chain: nrdB (LAW_00491).
(2) dADP <=> dATP. ATP + dADP <=> ADP + dATP (R01137, EC 2.7.4.6). Catalysed by nucleoside-diphosphate kinase: ndk.
(3) New starting compound: GDP => dGDP. dGDP + Thioredoxin disulfide + H2O <=> GDP + Thioredoxin (R02019, EC 1.17.4.1). Catalysed by ribonucleoside-diphosphate reductase alpha chain: nrdA; ribonucleoside-diphosphate reductase beta chain: nrdB.
(4) dGDP <=> dGTP. ATP + dGDP <=> ADP + dGTP (R01857, EC 2.7.4.6). Catalysed by nucleoside-diphosphate kinase: ndk.
(5) New starting compound: CDP => dCDP. dCDP + Thioredoxin disulfide + H2O <=> Thioredoxin + CDP (R02024, EC 1.17.4.1). Catalysed by ribonucleoside-diphosphate reductase alpha chain: nrdA; ribonucleoside-diphosphate reductase beta chain: nrdB.
(6) dCDP => dCTP. ATP + dCDP <=> ADP + dCTP (R02326, EC 2.7.4.6). Catalysed by nucleoside-diphosphate kinase: ndk.
(7) New starting compound: UDP => dUDP. dUDP + Thioredoxin disulfide + H2O <=> Thioredoxin + UDP (R02018, EC 1.17.4.1). Catalysed by ribonucleoside-diphosphate reductase alpha chain: nrdA; ribonucleoside-diphosphate reductase beta chain: nrdB.
(8) dUDP => dUTP. ATP + dUDP <=> ADP + dUTP (R02331, EC 2.7.4.6). Catalysed by nucleoside-diphosphate kinase: ndk.

## De novo purine biosynthesis, PRPP + glutamine => IMP (module M00048, partly present)
(1) 5-Phospho-alpha-D-ribose 1-diphosphate + L-Glutamine => 5-Phosphoribosylamine. 5-Phosphoribosylamine + Diphosphate + L-Glutamate <=> L-Glutamine + 5-Phospho-alpha-D-ribose 1-diphosphate + H2O (R01072, EC 2.4.2.14). Catalysed by amidophosphoribosyltransferase: purF (LAW_00970).
(2) 5-Phosphoribosylamine => 5'-Phosphoribosylglycinamide. ATP + 5-Phosphoribosylamine + Glycine <=> ADP + Orthophosphate + 5'-Phosphoribosylglycinamide (R04144, EC 6.3.4.13). Catalysed by phosphoribosylamine---glycine ligase: purD (LAW_00951).
(3) 5'-Phosphoribosylglycinamide => 5'-Phosphoribosyl-N-formylglycinamide. 10-Formyltetrahydrofolate + 5'-Phosphoribosylglycinamide <=> Tetrahydrofolate + 5'-Phosphoribosyl-N-formylglycinamide (R04325, EC 2.1.2.2). Catalysed by phosphoribosylglycinamide formyltransferase 1: purN (LAW_00117).
(4) 5'-Phosphoribosyl-N-formylglycinamide => 2-(Formamido)-N1-(5'-phosphoribosyl)acetamidine. ATP + 5'-Phosphoribosyl-N-formylglycinamide + L-Glutamine + H2O <=> ADP + Orthophosphate + 2-(Formamido)-N1-(5'-phosphoribosyl)acetamidine + L-Glutamate (R04463, EC 6.3.5.3). Catalysed by phosphoribosylformylglycinamidine synthase subunit PurQ / glutaminase: LAW_00464; phosphoribosylformylglycinamidine synthase subunit PurSL: purL (LAW_00531).
(5) 2-(Formamido)-N1-(5'-phosphoribosyl)acetamidine => Aminoimidazole ribotide. ATP + 2-(Formamido)-N1-(5'-phosphoribosyl)acetamidine <=> ADP + Orthophosphate + Aminoimidazole ribotide (R04208, EC 6.3.3.1). Catalysed by phosphoribosylformylglycinamidine cyclo-ligase: LAW_00305.
(6) Aminoimidazole ribotide => 5-Carboxyamino-1-(5-phospho-D-ribosyl)imidazole. Reaction R07404. No gene is listed for this step.
(7) 5-Carboxyamino-1-(5-phospho-D-ribosyl)imidazole <=> 1-(5-Phospho-D-ribosyl)-5-amino-4-imidazolecarboxylate (R07405, EC 5.4.99.18). Catalysed by 5-(carboxyamino)imidazole ribonucleotide mutase: purE (LAW_00952).
(8) 1-(5-Phospho-D-ribosyl)-5-amino-4-imidazolecarboxylate <=> 1-(5'-Phosphoribosyl)-5-amino-4-(N-succinocarboxamide)-imidazole. ATP + 1-(5-Phospho-D-ribosyl)-5-amino-4-imidazolecarboxylate + L-Aspartate <=> ADP + Orthophosphate + 1-(5'-Phosphoribosyl)-5-amino-4-(N-succinocarboxamide)-imidazole (R04591, EC 6.3.2.6). Catalysed by phosphoribosylaminoimidazole-succinocarboxamide synthase: purC (LAW_00362).
(9) 1-(5'-Phosphoribosyl)-5-amino-4-(N-succinocarboxamide)-imidazole <=> 1-(5'-Phosphoribosyl)-5-amino-4-imidazolecarboxamide. 1-(5'-Phosphoribosyl)-5-amino-4-(N-succinocarboxamide)-imidazole <=> Fumarate + 1-(5'-Phosphoribosyl)-5-amino-4-imidazolecarboxamide (R04559, EC 4.3.2.2). Catalysed by adenylosuccinate lyase: purB.
(10) 1-(5'-Phosphoribosyl)-5-amino-4-imidazolecarboxamide => 1-(5'-Phosphoribosyl)-5-formamido-4-imidazolecarboxamide. 10-Formyltetrahydrofolate + 1-(5'-Phosphoribosyl)-5-amino-4-imidazolecarboxamide <=> Tetrahydrofolate + 1-(5'-Phosphoribosyl)-5-formamido-4-imidazolecarboxamide (R04560, EC 2.1.2.3). Catalysed by phosphoribosylaminoimidazolecarboxamide formyltransferase / IMP cyclohydrolase: LAW_00203.
(11) 1-(5'-Phosphoribosyl)-5-formamido-4-imidazolecarboxamide <=> IMP. IMP + H2O <=> 1-(5'-Phosphoribosyl)-5-formamido-4-imidazolecarboxamide (R01127, EC 3.5.4.10). Catalysed by phosphoribosylaminoimidazolecarboxamide formyltransferase / IMP cyclohydrolase: LAW_00203.

## Adenine ribonucleotide degradation, AMP => Urate (module M00958, partly present)
(1) AMP => IMP. Reaction R00181. No gene is listed for this step.
(2) IMP => Inosine. IMP + H2O <=> Inosine + Orthophosphate (R01126, EC 3.1.3.5). Catalysed by 5'/3'-nucleotidase: surE (LAW_00788); 5'-nucleotidase / UDP-sugar diphosphatase: LAW_01208.
(3) From the substrate of step 1: AMP => Adenosine. AMP + H2O <=> Adenosine + Orthophosphate (R00183, EC 3.1.3.5). Catalysed by 5'/3'-nucleotidase: surE; 5'-nucleotidase / UDP-sugar diphosphatase: LAW_01208.
(4) Adenosine => Inosine. Adenosine + H2O <=> Inosine + Ammonia (R01560, EC 3.5.4.4). Catalysed by purine-nucleoside/S-methyl-5'-thioadenosine phosphorylase / adenosine deaminase: LAW_00795.
(5) Inosine <=> Hypoxanthine. Inosine + Orthophosphate <=> Hypoxanthine + alpha-D-Ribose 1-phosphate (R01863, EC 2.4.2.1). Catalysed by purine-nucleoside/S-methyl-5'-thioadenosine phosphorylase / adenosine deaminase: LAW_00795.
(6) Hypoxanthine => Xanthine. Reaction R01768 or R01769. No gene is listed for this step.
(7) Xanthine => Urate. Reaction R02103 or R02107. No gene is listed for this step.

## Guanine ribonucleotide degradation, GMP => Urate (module M00959, partly present)
(1) GMP => Guanosine. GMP + H2O <=> Guanosine + Orthophosphate (R01227, EC 3.1.3.5). Catalysed by 5'/3'-nucleotidase: surE; 5'-nucleotidase / UDP-sugar diphosphatase: LAW_01208.
(2) Guanosine <=> Guanine. Guanosine + Orthophosphate <=> Guanine + alpha-D-Ribose 1-phosphate (R02147, EC 2.4.2.1). Catalysed by purine-nucleoside/S-methyl-5'-thioadenosine phosphorylase / adenosine deaminase: LAW_00795.
(3) Guanine => Xanthine. Reaction R01676. No gene is listed for this step.
(4) Xanthine => Urate. Reaction R02103 or R02107. No gene is listed for this step.

## Further reactions
* D-Ribose 5-phosphate => 5-Phospho-alpha-D-ribose 1-diphosphate. ATP + D-Ribose 5-phosphate <=> AMP + 5-Phospho-alpha-D-ribose 1-diphosphate (R01049, EC 2.7.6.1). Catalysed by ribose-phosphate pyrophosphokinase: prsA (LAW_00762).
* dAMP <=> dADP. ATP + dAMP <=> ADP + dADP (R01547, EC 2.7.4.3). Catalysed by adenylate kinase: LAW_00328.
* dAMP <=> Deoxyadenosine. dAMP + H2O <=> Deoxyadenosine + Orthophosphate (R02088, EC 3.1.3.5). Catalysed by 5'/3'-nucleotidase: surE; 5'-nucleotidase / UDP-sugar diphosphatase: LAW_01208.
* Adenosine <=> AMP. ATP + Adenosine <=> ADP + AMP (R00185, EC 2.7.1.20). Catalysed by adenosine kinase: LAW_00806.
* Adenosine <=> Adenine. Adenosine + Orthophosphate <=> Adenine + alpha-D-Ribose 1-phosphate (R01561, EC 2.4.2.1). Catalysed by purine-nucleoside/S-methyl-5'-thioadenosine phosphorylase / adenosine deaminase: LAW_00795.
* Xanthosine 5'-phosphate => Xanthosine. Xanthosine 5'-phosphate + H2O <=> Xanthosine + Orthophosphate (R02719, EC 3.1.3.5). Catalysed by 5'/3'-nucleotidase: surE; 5'-nucleotidase / UDP-sugar diphosphatase: LAW_01208.
* ADP => P1,P4-Bis(5'-adenosyl)tetraphosphate. ADP + ATP <=> Orthophosphate + P1,P4-Bis(5'-adenosyl)tetraphosphate (R00126, EC 2.7.7.53). Catalysed by ATP adenylyltransferase: LAW_00244.
* 3',5'-Cyclic AMP => AMP. 3',5'-Cyclic AMP + H2O <=> AMP (R00191, EC 3.1.4.53). Catalysed by 3',5'-cyclic-AMP phosphodiesterase: LAW_00074.
* dGTP => dGMP. dGTP + H2O <=> dGMP + Diphosphate (R01855, EC 3.6.1.-). Catalysed by XTP/dITP diphosphohydrolase: LAW_00703.
* dGMP <=> Deoxyguanosine. dGMP + H2O <=> Deoxyguanosine + Orthophosphate (R01968, EC 3.1.3.5). Catalysed by 5'/3'-nucleotidase: surE; 5'-nucleotidase / UDP-sugar diphosphatase: LAW_01208.
* dGMP <=> dGDP. ATP + dGMP <=> ADP + dGDP (R02090, EC 2.7.4.8). Catalysed by guanylate kinase: gmk.
* N6-Succino-2-amino-2'-deoxyadenylate => dZMP. N6-Succino-2-amino-2'-deoxyadenylate <=> dZMP + Fumarate (R12851, EC 4.3.2.2). Catalysed by adenylosuccinate lyase: purB.
* dZMP => dZDP. dZMP + ATP <=> dZDP + ADP (R12852, EC 2.7.4.8). Catalysed by guanylate kinase: gmk.
* dZDP => dZTP. dZDP + ATP <=> dZTP + ADP (R12853, EC 2.7.4.6). Catalysed by nucleoside-diphosphate kinase: ndk.
* GTP => Guanosine 3'-diphosphate 5'-triphosphate. ATP + GTP <=> AMP + Guanosine 3'-diphosphate 5'-triphosphate (R00429, EC 2.7.6.5). Catalysed by GTP diphosphokinase / guanosine-3',5'-bis(diphosphate) 3'-diphosphatase: relA (LAW_00172).
* Guanosine 3',5'-bis(diphosphate) <=> GDP. Guanosine 3',5'-bis(diphosphate) + H2O <=> GDP + Diphosphate (R00336, EC 3.1.7.2). Catalysed by GTP diphosphokinase / guanosine-3',5'-bis(diphosphate) 3'-diphosphatase: relA.
* IDP <=> ITP. ATP + IDP <=> ADP + ITP (R00722, EC 2.7.4.6). Catalysed by nucleoside-diphosphate kinase: ndk.
* ITP => IMP. ITP + H2O <=> IMP + Diphosphate (R00720, EC 3.6.1.66). Catalysed by XTP/dITP diphosphohydrolase: LAW_00703.
* alpha-D-Ribose 1-phosphate <=> D-Ribose 5-phosphate (R01057, EC 5.4.2.2). Catalysed by phosphomannomutase / phosphoglucomutase: LAW_00698.
* XTP => Xanthosine 5'-phosphate. XTP + H2O <=> Xanthosine 5'-phosphate + Diphosphate (R02720, EC 3.6.1.66). Catalysed by XTP/dITP diphosphohydrolase: LAW_00703.
* dIDP <=> dITP. ATP + dIDP <=> ADP + dITP (R03530, EC 2.7.4.6). Catalysed by nucleoside-diphosphate kinase: ndk.
* dITP => 2'-Deoxyinosine 5'-phosphate. dITP + H2O <=> 2'-Deoxyinosine 5'-phosphate + Diphosphate (R03531, EC 3.6.1.66). Catalysed by XTP/dITP diphosphohydrolase: LAW_00703.
* 3'-AMP => Adenosine. 3'-AMP + H2O <=> Adenosine + Orthophosphate (R01562, EC 3.1.3.6). Catalysed by 5'/3'-nucleotidase: surE.
* Guanosine 3'-phosphate => Guanosine. Guanosine 3'-phosphate + H2O <=> Guanosine + Orthophosphate (R02148, EC 3.1.3.6). Catalysed by 5'/3'-nucleotidase: surE.
* Adenylyl sulfate => P1,P4-Bis(5'-adenosyl)tetraphosphate. Adenylyl sulfate + ATP <=> Sulfate + P1,P4-Bis(5'-adenosyl)tetraphosphate (R01618, EC 2.7.7.53). Catalysed by ATP adenylyltransferase: LAW_00244.

## Modules complete in this genome
* Adenine ribonucleotide biosynthesis, IMP => ADP,ATP (M00049)
* Guanine ribonucleotide biosynthesis, IMP => GDP,GTP (M00050)
* Deoxyribonucleotide biosynthesis, ADP/GDP/CDP/UDP => dATP/dGTP/dCTP/dUTP (M00053)
* PRPP biosynthesis, ribose-5P => PRPP (M00005)
